# Nucleotide excision repair - Mameliella alba
KEGG pathway malu03420
Organism: Mameliella alba (Prokaryotes > Bacteria > Alphaproteobacteria > Mameliella)
The steps and any description are KEGG's general ones. This genome's genes are matched to them by orthology.
Class: Genetic Information Processing > Replication and repair

Genes
  ligA (KU6B_28440): DNA ligase [K01972; EC 6.5.1.2]
  KU6B_18010: DNA helicase [K03657; EC 5.6.2.4]
  uvrA (KU6B_29890): UvrABC system protein A [K03701]
  uvrB (KU6B_49260): UvrABC system protein B [K03702]
  uvrC (KU6B_43520): UvrABC system protein C [K03703]
  mfd (KU6B_25890): transcription-repair-coupling factor [K03723; EC 5.6.2.4]
